Organism: Ananas comosus
Source: MapMan bin assignment (PLAZA 5.0)

Genes assigned to this bin (1):
- LOC109708327 (mitochondrial import inner membrane translocase subunit Tim13)

MapMan bin: Protein translocation > mitochondrion > inner mitochondrion membrane TIM22 insertion system > component Tim13
Identifier: 23.2.4.5
Parent bin: Protein translocation > mitochondrion > inner mitochondrion membrane TIM22 insertion system
